Pathway: Degradation of flavonoids - Streptomyces griseofuscus
KEGG pathway sgf00946
Organism: Streptomyces griseofuscus (Prokaryotes > Bacteria > Actinomycetota > Streptomyces)
The steps and any description are KEGG's general ones. This genome's genes are matched to them by orthology.
Class: Metabolism > Biosynthesis of other secondary metabolites

Flavonoids are polyphenolic compounds with the C6-C3-C6 skeleton structure. Natural flavonoids, including their O-glycoside and C-glycoside forms, are synthesized as plant secondary metabolites and thus ubiquitously found in foods of plant origin. Because of the potential health benefits of dietary flavonoids, there has been much interest in characterizing the involvement of gut microbiome and identifying key metabolites and their interactions. For example, equol metabolized from soy products is known to have estrogenic activity.

[Reactions]
Daidzin => Daidzein. Daidzin + H2O <=> Daidzein + beta-D-Glucose (R13051, EC 3.2.1.21). Catalysed by beta-glucosidase: HEP81_02508, HEP81_07907; beta-glucosidase: HEP81_01257, HEP81_04998, HEP81_05252.
Genistin => Genistein. Genistin + H2O <=> Genistein + beta-D-Glucose (R13052, EC 3.2.1.21). Catalysed by beta-glucosidase: HEP81_02508, HEP81_07907; beta-glucosidase: HEP81_01257, HEP81_04998, HEP81_05252.
Isoquercitrin => Quercetin. Isoquercitrin + H2O <=> Quercetin + beta-D-Glucose (R13065, EC 3.2.1.21). Catalysed by beta-glucosidase: HEP81_02508, HEP81_07907; beta-glucosidase: HEP81_01257, HEP81_04998, HEP81_05252.
Naringenin 7-O-beta-D-glucoside => Naringenin. Naringenin 7-O-beta-D-glucoside + H2O <=> Naringenin + beta-D-Glucose (R13081, EC 3.2.1.21). Catalysed by beta-glucosidase: HEP81_02508, HEP81_07907; beta-glucosidase: HEP81_01257, HEP81_04998, HEP81_05252.

[Compounds on the reference map, across all species]
Oxaloacetate; Quercetin; Naringenin; 4-Hydroxyphenylacetate; Phloretin; Dihydrokaempferol; 3,4-Dihydroxyphenylacetate; Apigenin; Luteolin; Taxifolin; Phloretate; Phloroglucinol; Isoquercitrin; Rutin; Eriodictyol; Kaempferol; Genistein; Naringenin 7-O-beta-D-glucoside; Genistin; Naringin; Daidzein; Daidzin; 3,4-Dihydroxyphenylpropanoate; Puerarin; 4-Hydroxycinnamoylmethane; Equol; Dihydrogenistein; Alphitonin; Maesopsin; (R)-Dihydrodaidzein; (S)-Dihydrodaidzein; (3S,4R)-Tetrahydrodaidzein; O-Desmethylangolensin; 6'-Hydroxy-O-desmethylangolensin; 3-Hydroxyphloretin; 5,7,8-Trihydroxy-2-(4-hydroxyphenyl)-2,3-dihydro-4H-chromen-4-one; (2E,4E)-2,4-Dihydroxy-4-[6-(4-hydroxyphenyl)-2,4-dioxodihydro-2H-pyran-3(4H)-ylidene]but-2-enoate; 5-(4-Hydroxyphenyl)-3-oxovalero-delta-lactone; 5-Hydroxy-5-(4-hydroxyphenyl)-3-oxopentanoate; 4-Hydroxy-4-(4-hydroxyphenyl)-butan-2-one

[Related pathways]
Citrate cycle (TCA cycle)
